Metabolic network seed_Seed171101_1 of Streptococcus pneumoniae (strain ATCC BAA-255 / R6): one group of reactions.

- (EX_cpd00067_e): H(+) [extracellular region] <=> H(+) [model boundary]
- (EX_cpd01171_e): galactitol [extracellular region] <=> galactitol [model boundary]
- (EX_cpd00053_e): L-glutamine [extracellular region] <=> L-glutamine [model boundary]
- (EX_cpd00540_e): glycine betaine [extracellular region] <=> glycine betaine [model boundary]
- (EX_cpd00100_e): glycerol [extracellular region] <=> glycerol [model boundary]
- (EX_cpd00033_e): glycine [extracellular region] <=> glycine [model boundary]
- (EX_cpd00531_e): Hg(2+) [extracellular region] <=> Hg(2+) [model boundary]
- (EX_cpd00322_e): L-isoleucine [extracellular region] <=> L-isoleucine [model boundary]
- (EX_cpd00205_e): K(+) [extracellular region] <=> K(+) [model boundary]
- (EX_cpd00637_e): D-methionine [extracellular region] <=> D-methionine [model boundary]
- (EX_cpd00060_e): L-methionine [extracellular region] <=> L-methionine [model boundary]
- (EX_cpd00254_e): Mg(2+) [extracellular region] <=> Mg(2+) [model boundary]
- (EX_cpd00030_e): Mn(2+) [extracellular region] <=> Mn(2+) [model boundary]
- glutaconyl-CoA decarboxylase (EX_cpd00971_e): Na(+) [extracellular region] <=> Na(+) [model boundary]
- (EX_cpd00355_e): beta-nicotinamide D-ribonucleotide [extracellular region] <=> beta-nicotinamide D-ribonucleotide [model boundary]
- (EX_cpd00007_e): O2 [extracellular region] <=> O2 [model boundary]
- (EX_cpd00064_e): L-ornithine [extracellular region] <=> L-ornithine [model boundary]
- (EX_cpd00118_e): putrescine [extracellular region] <=> putrescine [model boundary]
- (EX_cpd00220_e): riboflavin [extracellular region] <=> riboflavin [model boundary]
- (EX_cpd01030_e): salicin [extracellular region] <=> salicin [model boundary]
- (EX_cpd00588_e): D-sorbitol [extracellular region] <=> D-sorbitol [model boundary]
- (EX_cpd00048_e): sulfate [extracellular region] <=> sulfate [model boundary]
- (EX_cpd00264_e): spermidine [extracellular region] <=> spermidine [model boundary]
- (EX_cpd00156_e): L-valine [extracellular region] <=> L-valine [model boundary]
- (EX_cpd00309_e): xanthine [extracellular region] <=> xanthine [model boundary]
- (EX_cpd00034_e): Zn(2+) [extracellular region] <=> Zn(2+) [model boundary]
- (EX_cpd00224_e): L-arabinose [extracellular region] <=> L-arabinose [model boundary]
- (BIOMASS_EXT/EX_cpd11416_c): biomass [cytoplasm] <=> biomass [model boundary]
- (EX_cpd11582_e): Ala L Thr L [extracellular region] <=> Ala L Thr L [model boundary]
- (EX_cpd11586_e): Ala L glu L [extracellular region] <=> Ala L glu L [model boundary]
- (EX_cpd11583_e): L-alanyl-L-leucine [extracellular region] <=> L-alanyl-L-leucine [model boundary]
- (EX_cpd11581_e): Gly asn L [extracellular region] <=> Gly asn L [model boundary]
- (EX_cpd11592_e): Gly glu L [extracellular region] <=> Gly glu L [model boundary]
- (EX_cpd11588_e): Gly pro L [extracellular region] <=> Gly pro L [model boundary]
- (EX_cpd11590_e): Met L ala L [extracellular region] <=> Met L ala L [model boundary]
- (EX_cpd11576_e): L methionine R oxide [extracellular region] <=> L methionine R oxide [model boundary]
- (EX_cpd00138_e): D-mannose [extracellular region] <=> D-mannose [model boundary]
- (EX_cpd01914_e): L-methionine S-oxide [extracellular region] <=> L-methionine S-oxide [model boundary]
- (EX_cpd00314_e): D-mannitol [extracellular region] <=> D-mannitol [model boundary]
- (EX_cpd00009_e): phosphate [extracellular region] <=> phosphate [model boundary]
- (EX_cpd00129_e): L-proline [extracellular region] <=> L-proline [model boundary]
- (EX_cpd00076_e): sucrose [extracellular region] <=> sucrose [model boundary]
- (EX_cpd00073_e): urea [extracellular region] <=> urea [model boundary]
- (EX_cpd00305_e): thiamine [extracellular region] <=> thiamine [model boundary]
- (EX_cpd00082_e): D-fructose [extracellular region] <=> D-fructose [model boundary]
- (EX_cpd04097_e): Pb(2+) [extracellular region] <=> Pb(2+) [model boundary]
- (EX_cpd03696_e): hydroquinone O-beta-D-glucopyranoside [extracellular region] <=> hydroquinone O-beta-D-glucopyranoside [model boundary]
- (EX_cpd00208_e): alpha-lactose [extracellular region] <=> alpha-lactose [model boundary]
- (EX_cpd01329_e): alpha-maltohexaose [extracellular region] <=> alpha-maltohexaose [model boundary]
- (EX_cpd01262_e): alpha-maltotriose [extracellular region] <=> alpha-maltotriose [model boundary]
- (EX_cpd00794_e): alpha,alpha-trehalose [extracellular region] <=> alpha,alpha-trehalose [model boundary]
- (EX_cpd00492_e): N-acetyl-D-mannosamine [extracellular region] <=> N-acetyl-D-mannosamine [model boundary]
- (EX_cpd00276_e): beta-D-glucosamine [extracellular region] <=> beta-D-glucosamine [model boundary]
- (EX_cpd00122_e): N-acetyl-D-glucosamine [extracellular region] <=> N-acetyl-D-glucosamine [model boundary]
- (EX_cpd00092_e): Uracil [extracellular region] <=> Uracil [model boundary]
- (EX_cpd00107_e): L-leucine [extracellular region] <=> L-leucine [model boundary]
- (EX_cpd00179_e): D-maltose [extracellular region] <=> D-maltose [model boundary]
- (EX_cpd00027_e): D-glucose [extracellular region] <=> D-glucose [model boundary]
- (EX_cpd11589_e): glycyl-L-aspartate [extracellular region] <=> glycyl-L-aspartate [model boundary]
- (EX_cpd11580_e): glycyl-L-glutamine [extracellular region] <=> glycyl-L-glutamine [model boundary]
- (EX_cpd11591_e): glycyl-L-methionine [extracellular region] <=> glycyl-L-methionine [model boundary]
- (EX_cpd00051_e): L-arginine [extracellular region] <=> L-arginine [model boundary]
- (EX_cpd00104_e): biotin [extracellular region] <=> biotin [model boundary]
- (EX_cpd00063_e): Ca(2+) [extracellular region] <=> Ca(2+) [model boundary]
- (EX_cpd01012_e): Cd(2+) [extracellular region] <=> Cd(2+) [model boundary]
- (EX_cpd01017_e): L-cysteinylglycine [extracellular region] <=> L-cysteinylglycine [model boundary]
- (EX_cpd00158_e): D-cellobiose [extracellular region] <=> D-cellobiose [model boundary]
- (EX_cpd00099_e): chloride [extracellular region] <=> chloride [model boundary]
- (EX_cpd00011_e): CO2 [extracellular region] <=> CO2 [model boundary]
- (EX_cpd00149_e): Co(2+) [extracellular region] <=> Co(2+) [model boundary]
- (EX_cpd00058_e): Cu(2+) [extracellular region] <=> Cu(2+) [model boundary]
- (EX_cpd00084_e): L-cysteine [extracellular region] <=> L-cysteine [model boundary]
- (EX_cpd00001_e): H2O [extracellular region] <=> H2O [model boundary]
- (EX_cpd10515_e): Fe(2+) [extracellular region] <=> Fe(2+) [model boundary]
- (EX_cpd10516_e): Fe(3+) [extracellular region] <=> Fe(3+) [model boundary]
- (EX_cpd11585_e): L-alanylglycine [extracellular region] <=> L-alanylglycine [model boundary]
- (EX_cpd11593_e): L-alanyl-L-aspartate [extracellular region] <=> L-alanyl-L-aspartate [model boundary]
- (EX_cpd15605_e): Gly-Phe [extracellular region] <=> Gly-Phe [model boundary]
- (EX_cpd15603_e): Gly-Cys [extracellular region] <=> Gly-Cys [model boundary]
- (EX_cpd15606_e): Gly-Tyr [extracellular region] <=> Gly-Tyr [model boundary]
- (EX_cpd11587_e): L-alanyl-L-glutamine [extracellular region] <=> L-alanyl-L-glutamine [model boundary]
- (EX_cpd11584_e): L-alanyl-L-histidine [extracellular region] <=> L-alanyl-L-histidine [model boundary]
- (EX_cpd15604_e): glycyl-L-leucine [extracellular region] <=> glycyl-L-leucine [model boundary]

Group: exchange with the medium
